Organism: Prevotella dentalis DSM 3688. Proteins placed by automatic annotation (unreviewed entries).

Sub-pathway: 7,8-dihydroneopterin triphosphate from GTP
Step 1 of 1: GTP cyclohydrolase I (EC 3.5.4.16). Genes: folE (Prede_2660, F9D438)
  GTP + H2O = 7,8-dihydroneopterin 3'-triphosphate + formate + H(+) [RHEA:17473]

Pathway: 7,8-dihydroneopterin triphosphate biosynthesis (cofactor biosynthesis) in Prevotella dentalis DSM 3688.
